L-threonine biosynthesis in Parasporobacterium paucivorans DSM 15970

Class: Amino-acid biosynthesis. Proteins placed by automatic annotation (unreviewed entries).

Sub-pathway: L-threonine from L-aspartate
Step 1 of 5: aspartate kinase (EC 2.7.2.4). Genes: SAMN02745691_02253 (A0A1M6KQR6)
  L-aspartate + ATP = 4-phospho-L-aspartate + ADP [RHEA:23776]
Step 3 of 5: homoserine dehydrogenase (EC 1.1.1.3). Genes: SAMN02745691_02255 (A0A1M6KQZ7)
  L-homoserine + NADP(+) = L-aspartate 4-semialdehyde + NADPH + H(+) [RHEA:15761]
Step 5 of 5: threonine synthase (EC 4.2.3.1). Genes: SAMN02745691_00486 (A0A1M6C6I2)
  O-phospho-L-homoserine + H2O = L-threonine + phosphate [RHEA:10840]
